Cyanoamino acid metabolism - Mycobacterium gallinarum
KEGG pathway mgau00460
Organism: Mycobacterium gallinarum (Prokaryotes > Bacteria > Actinomycetota > Mycobacterium)
Derived from the reference map by orthology, which does not show that the pathway is active here.
Class: Metabolism > Metabolism of other amino acids

Reactions
* L-Asparagine => L-Aspartate. L-Asparagine + H2O <=> L-Aspartate + Ammonia (R00485, EC 3.5.1.1). Catalysed by L-asparaginase: ansA (MGALJ_12780).
* 3-Cyano-L-alanine => gamma-Glutamyl-beta-cyanoalanine. 3-Cyano-L-alanine + L-Glutamate <=> gamma-Glutamyl-beta-cyanoalanine + H2O (R03970, EC 2.3.2.2). Catalysed by gamma-glutamyltranspeptidase / glutathione hydrolase: ggt (MGALJ_11930).
* 3-Aminopropiononitrile => gamma-Glutamyl-beta-aminopropiononitrile. 3-Aminopropiononitrile + L-Glutamate <=> gamma-Glutamyl-beta-aminopropiononitrile + H2O (R03971, EC 2.3.2.2). Catalysed by gamma-glutamyltranspeptidase / glutathione hydrolase: ggt.
* Dhurrin => (S)-4-Hydroxymandelonitrile. Dhurrin + H2O <=> (S)-4-Hydroxymandelonitrile + beta-D-Glucose (R10035, EC 3.2.1.21). Catalysed by beta-glucosidase: MGALJ_40670.
* Glycine <=> L-Serine. 5,10-Methylenetetrahydrofolate + Glycine + H2O <=> Tetrahydrofolate + L-Serine (R00945, EC 2.1.2.1). Catalysed by glycine hydroxymethyltransferase: glyA (MGALJ_31380).
* Prunasin => Mandelonitrile. Prunasin + H2O <=> Mandelonitrile + D-Glucose (R02558, EC 3.2.1.21). Catalysed by beta-glucosidase: MGALJ_40670.
* Amygdalin => Prunasin. Prunasin + D-Glucose <=> Amygdalin + H2O (R02985, EC 3.2.1.21). Catalysed by beta-glucosidase: MGALJ_40670.
* Lotaustralin => (2R)-2-Hydroxy-2-methylbutanenitrile. Lotaustralin + H2O <=> (2R)-2-Hydroxy-2-methylbutanenitrile + beta-D-Glucose (R10039, EC 3.2.1.21). Catalysed by beta-glucosidase: MGALJ_40670.
* Linamarin => Acetone cyanohydrin. Linamarin + H2O <=> Acetone cyanohydrin + beta-D-Glucose (R10040, EC 3.2.1.21). Catalysed by beta-glucosidase: MGALJ_40670.
